A KEGG organism pathway
Organism: Pseudomonas monsensis (Prokaryotes > Bacteria > other Gammaproteobacteria > Pseudomonas)
Derived from the reference map by orthology, which does not show that the pathway is active here.

Reactions
- di-trans,poly-cis-Undecaprenyl diphosphate => di-trans,poly-cis-Undecaprenyl phosphate. di-trans,poly-cis-Undecaprenyl diphosphate + H2O <=> di-trans,poly-cis-Undecaprenyl phosphate + Orthophosphate (R05627, EC 3.6.1.27). Catalysed by undecaprenyl-diphosphatase: HV782_015735, HV782_019560.
- UDP-N-acetyl-alpha-D-glucosamine => UDP-2-acetamido-4-dehydro-2,6-dideoxyglucose. UDP-N-acetyl-alpha-D-glucosamine <=> UDP-2-acetamido-4-dehydro-2,6-dideoxyglucose + H2O (R10266, EC 4.2.1.135). Catalysed by UDP-N-acetylglucosamine 4,6-dehydratase: HV782_020640.

Name of this pathway: Teichoic acid biosynthesis - Pseudomonas monsensis
KEGG pathway pmoe00552
Class: Metabolism > Glycan biosynthesis and metabolism
